MapMan bin: RNA processing > RNA modification > tRNA methylation > TRM7-TRM732/TRM734 tRNA cytidine/guanosine-methyltransferase complex > component TRM734
Species: Physcomitrium patens
Database: MapMan bin assignment (PLAZA 5.0)
Identifier: 16.5.7.2.3
Parent bin: RNA processing > RNA modification > tRNA methylation > TRM7-TRM732/TRM734 tRNA cytidine/guanosine-methyltransferase complex

Genes assigned to this bin (1):
- LOC112280362 (uncharacterized LOC112280362)
